A KEGG organism pathway
Organism: Paenibacillus tianjinensis (Prokaryotes > Bacteria > Bacilli > Paenibacillus)
Derived from the reference map by orthology, which does not show that the pathway is active here.

Genes
- JRJ22_12700: DUF4981 domain-containing protein [K01190; EC 3.2.1.23]
- JRJ22_22850: glycoside hydrolase family 2 [K01190; EC 3.2.1.23]
- JRJ22_25805: DUF4981 domain-containing protein [K01190; EC 3.2.1.23]
- JRJ22_01285: alpha-mannosidase [K01191; EC 3.2.1.24]
- JRJ22_07445: hypothetical protein [K01191; EC 3.2.1.24]
- JRJ22_12965: alpha-mannosidase [K01191; EC 3.2.1.24]
- JRJ22_03405: glycoside hydrolase family 2 protein [K01192; EC 3.2.1.25]
- JRJ22_06505: glycoside hydrolase family 95 protein [K15923; EC 3.2.1.51]
- JRJ22_07435: glycoside hydrolase family 95 protein [K15923; EC 3.2.1.51]
- JRJ22_07440: glycoside hydrolase family 95 protein [K15923; EC 3.2.1.51]
- JRJ22_25465: glycoside hydrolase family 95 protein [K15923; EC 3.2.1.51]
- JRJ22_06935: glycoside hydrolase family 30 protein [K01201; EC 3.2.1.45]

This pathway is Other glycan degradation - Paenibacillus tianjinensis.
KEGG pathway ptj00511
Class: Metabolism > Glycan biosynthesis and metabolism
